Cfap58
Organism: Rattus norvegicus (translated from human by orthology)
Evidence: text mining, prediction, high-throughput screens or automatic expansion of pathway diagrams; not curated as such by hand
Identifier: A0A096MJJ4

Text-mined or predicted regulation:
1. Transcription factors without a cited paper, each regulates transcription of Cfap58: A0A8I5ZMQ8, E2f4, Esr1, Ets1, Fos, Foxa1, Gata3, Prdm14, Tal1, Tfap2c, Tp53 [PAZAR, DoRothEA confidence D]